# Valine, leucine and isoleucine biosynthesis - Granulicella mallensis
KEGG pathway gma00290
Organism: Granulicella mallensis (Prokaryotes > Bacteria > Acidobacteriota > Granulicella)
Genes are placed on KEGG's reference pathway by orthology. The organism may not use every step.
Class: Metabolism > Amino acid metabolism

[Valine/isoleucine biosynthesis, pyruvate => valine / 2-oxobutanoate => isoleucine (module M00019, complete in this genome)]
Step 1: Pyruvate => (S)-2-Acetolactate. (S)-2-Acetolactate + CO2 <=> 2 Pyruvate (R00226, EC 2.2.1.6). Catalysed by acetolactate synthase I/II/III large subunit: AciX8_1231, AciX8_2828, AciX8_3331; acetolactate synthase I/III small subunit: AciX8_1229.
Step 2: (S)-2-Acetolactate <=> 3-Hydroxy-3-methyl-2-oxobutanoic acid (R05071, EC 1.1.1.86). Catalysed by ketol-acid reductoisomerase: AciX8_1228.
Step 3: 3-Hydroxy-3-methyl-2-oxobutanoic acid <=> (R)-2,3-Dihydroxy-3-methylbutanoate. (R)-2,3-Dihydroxy-3-methylbutanoate + NADP+ <=> 3-Hydroxy-3-methyl-2-oxobutanoic acid + NADPH + H+ (R04440, EC 1.1.1.86). Catalysed by ketol-acid reductoisomerase: AciX8_1228.
  Alternative to steps 2-3: (S)-2-Acetolactate => (R)-2,3-Dihydroxy-3-methylbutanoate. (R)-2,3-Dihydroxy-3-methylbutanoate + NADP+ <=> (S)-2-Acetolactate + NADPH + H+ (R04439, EC 1.1.1.86). Catalysed by ketol-acid reductoisomerase: AciX8_1228.
Step 4: (R)-2,3-Dihydroxy-3-methylbutanoate => 3-Methyl-2-oxobutanoic acid. (R)-2,3-Dihydroxy-3-methylbutanoate <=> 3-Methyl-2-oxobutanoic acid + H2O (R04441, EC 4.2.1.9). Catalysed by dihydroxy-acid dehydratase: AciX8_1233.
Step 5: 3-Methyl-2-oxobutanoic acid => L-Valine. L-Valine + 2-Oxoglutarate <=> 3-Methyl-2-oxobutanoic acid + L-Glutamate (R01214, EC 2.6.1.42). Catalysed by branched-chain amino acid aminotransferase: AciX8_0599.
Step 6: New starting compound: 2-Oxobutanoate => (S)-2-Aceto-2-hydroxybutanoate. Pyruvate + 2-Oxobutanoate <=> (S)-2-Aceto-2-hydroxybutanoate + CO2 (R08648, EC 2.2.1.6). Catalysed by acetolactate synthase I/II/III large subunit: AciX8_1231, AciX8_2828, AciX8_3331; acetolactate synthase I/III small subunit: AciX8_1229.
Step 7: (S)-2-Aceto-2-hydroxybutanoate <=> (R)-3-Hydroxy-3-methyl-2-oxopentanoate (R05069, EC 1.1.1.86). Catalysed by ketol-acid reductoisomerase: AciX8_1228.
Step 8: (R)-3-Hydroxy-3-methyl-2-oxopentanoate <=> (R)-2,3-Dihydroxy-3-methylpentanoate. (R)-2,3-Dihydroxy-3-methylpentanoate + NADP+ <=> (R)-3-Hydroxy-3-methyl-2-oxopentanoate + NADPH + H+ (R05068, EC 1.1.1.86). Catalysed by ketol-acid reductoisomerase: AciX8_1228.
Step 9: (R)-2,3-Dihydroxy-3-methylpentanoate => (S)-3-Methyl-2-oxopentanoic acid. (R)-2,3-Dihydroxy-3-methylpentanoate <=> (S)-3-Methyl-2-oxopentanoic acid + H2O (R05070, EC 4.2.1.9). Catalysed by dihydroxy-acid dehydratase: AciX8_1233.
Step 10: (S)-3-Methyl-2-oxopentanoic acid => L-Isoleucine. L-Isoleucine + 2-Oxoglutarate <=> (S)-3-Methyl-2-oxopentanoic acid + L-Glutamate (R02199, EC 2.6.1.42). Catalysed by branched-chain amino acid aminotransferase: AciX8_0599.

[Leucine biosynthesis, 2-oxoisovalerate => 2-oxoisocaproate (module M00432, complete in this genome)]
Step 1: 3-Methyl-2-oxobutanoic acid + Acetyl-CoA => alpha-Isopropylmalate. alpha-Isopropylmalate + CoA <=> Acetyl-CoA + 3-Methyl-2-oxobutanoic acid + H2O (R01213, EC 2.3.3.13). Catalysed by 2-isopropylmalate synthase: AciX8_1238.
Step 2: alpha-Isopropylmalate <=> (2R,3S)-3-Isopropylmalate. alpha-Isopropylmalate <=> 2-Isopropylmaleate + H2O (R03968, EC 4.2.1.33). Catalysed by 3-isopropylmalate/(R)-2-methylmalate dehydratase large subunit: AciX8_1235; 3-isopropylmalate/(R)-2-methylmalate dehydratase small subunit: AciX8_1234. Then: (2R,3S)-3-Isopropylmalate <=> 2-Isopropylmaleate + H2O (R04001, EC 4.2.1.33). Catalysed by 3-isopropylmalate/(R)-2-methylmalate dehydratase large subunit: AciX8_1235; 3-isopropylmalate/(R)-2-methylmalate dehydratase small subunit: AciX8_1234.
Step 3: (2R,3S)-3-Isopropylmalate => 4-Methyl-2-oxopentanoate. (2R,3S)-3-Isopropylmalate + NAD+ <=> (2S)-2-Isopropyl-3-oxosuccinate + NADH + H+ (R04426, EC 1.1.1.85). Catalysed by 3-isopropylmalate dehydrogenase: AciX8_1237. Then: 4-Methyl-2-oxopentanoate + CO2 <=> (2S)-2-Isopropyl-3-oxosuccinate (R01652). Non-enzymatic.

[Isoleucine biosynthesis, pyruvate => 2-oxobutanoate (module M00535, partly present)]
Step 1: Pyruvate => (R)-2-Methylmalate. Reaction R07399. No gene is listed for this step.
Step 2: (R)-2-Methylmalate => 2-Methylmaleate. (R)-2-Methylmalate <=> 2-Methylmaleate + H2O (R03896, EC 4.2.1.35). Catalysed by 3-isopropylmalate/(R)-2-methylmalate dehydratase large subunit: AciX8_1235; 3-isopropylmalate/(R)-2-methylmalate dehydratase small subunit: AciX8_1234.
Step 3: 2-Methylmaleate => D-erythro-3-Methylmalate. 2-Methylmaleate + H2O <=> D-erythro-3-Methylmalate (R03898, EC 4.2.1.35). Catalysed by 3-isopropylmalate/(R)-2-methylmalate dehydratase large subunit: AciX8_1235; 3-isopropylmalate/(R)-2-methylmalate dehydratase small subunit: AciX8_1234.
Step 4: D-erythro-3-Methylmalate => 2-Oxobutanoate. 2-Oxobutanoate + CO2 + NADH + H+ <=> D-erythro-3-Methylmalate + NAD+ (R00994, EC 1.1.1.85). Catalysed by 3-isopropylmalate dehydrogenase: AciX8_1237.

[Further reactions]
  L-Threonine => 2-Oxobutanoate. L-Threonine <=> 2-Oxobutanoate + Ammonia (R00996, EC 4.3.1.19). Catalysed by threonine dehydratase: AciX8_0075.
  L-Leucine <=> 4-Methyl-2-oxopentanoate. L-Leucine + 2-Oxoglutarate <=> 4-Methyl-2-oxopentanoate + L-Glutamate (R01090, EC 2.6.1.42). Catalysed by branched-chain amino acid aminotransferase: AciX8_0599.

[Compounds on the reference map, across all species]
Pyruvate; Acetyl-CoA; 2-Oxobutanoate; L-Leucine; 3-Methyl-2-oxobutanoic acid; L-Valine; L-Threonine; 4-Methyl-2-oxopentanoate; L-Isoleucine; (S)-3-Methyl-2-oxopentanoic acid; 2-Methylmaleate; alpha-Isopropylmalate; (R)-2-Methylmalate; 2-Isopropylmaleate; 3-Hydroxy-3-methyl-2-oxobutanoic acid; (2S)-2-Isopropyl-3-oxosuccinate; (R)-2,3-Dihydroxy-3-methylbutanoate; (2R,3S)-3-Isopropylmalate; (S)-2-Aceto-2-hydroxybutanoate; (R)-2,3-Dihydroxy-3-methylpentanoate; (S)-2-Acetolactate; D-erythro-3-Methylmalate; (R)-3-Hydroxy-3-methyl-2-oxopentanoate

[Modules complete in this genome]
  Valine/isoleucine biosynthesis, pyruvate => valine / 2-oxobutanoate => isoleucine (M00019)
  Isoleucine biosynthesis, threonine => 2-oxobutanoate => isoleucine (M00570)
  Leucine biosynthesis, 2-oxoisovalerate => 2-oxoisocaproate (M00432)

[Related pathways]
  Glycine, serine and threonine metabolism; Valine, leucine and isoleucine degradation; Pyruvate metabolism
